# Arabinogalactan biosynthesis - Mycobacterium - Mycobacterium xenopi
KEGG pathway mxe00572
Organism: Mycobacterium xenopi (Prokaryotes > Bacteria > Actinomycetota > Mycobacterium)
Genes are placed on KEGG's reference pathway by orthology. The organism may not use every step.
Class: Metabolism > Glycan biosynthesis and metabolism

Galactofuranan biosynthesis, decaprenyl phosphate + UDP-GlcNAc (+ dTDP-Rha/UDP-Galf) => GL-5 (module M00888, complete in this genome)
Step 1: Decaprenol phosphate + UDP-N-acetyl-D-glucosamine => GlcNAc-pyrophosphoryldecaprenol. UDP-N-acetyl-D-glucosamine + Decaprenol phosphate <=> UMP + GlcNAc-pyrophosphoryldecaprenol (R12075, EC 2.7.8.35). Catalysed by UDP-GlcNAc:undecaprenyl-phosphate/decaprenyl-phosphate GlcNAc-1-phosphate transferase: wecA (MYXE_16290).
Step 2: GlcNAc-pyrophosphoryldecaprenol + dTDP-L-rhamnose => Rhamnosyl-N-acetyl-glucosaminyl-decaprenyl diphosphate. dTDP-L-rhamnose + GlcNAc-pyrophosphoryldecaprenol <=> dTDP + Rhamnosyl-N-acetyl-glucosaminyl-decaprenyl diphosphate (R12077, EC 2.4.1.289). Catalysed by N-acetylglucosaminyl-diphospho-decaprenol L-rhamnosyltransferase: wbbL (MYXE_37130).
Step 3: Rhamnosyl-N-acetyl-glucosaminyl-decaprenyl diphosphate + UDP-alpha-D-galactofuranose => Glycolipid 3. UDP-alpha-D-galactofuranose + Rhamnosyl-N-acetyl-glucosaminyl-decaprenyl diphosphate <=> UDP + Glycolipid 3 (R12078, EC 2.4.1.287). Catalysed by rhamnopyranosyl-N-acetylglucosaminyl-diphospho-decaprenol beta-1,3/1,4-galactofuranosyltransferase: MYXE_02700.
Step 4: Glycolipid 3 => Glycolipid 4. UDP-alpha-D-galactofuranose + Glycolipid 3 <=> UDP + Glycolipid 4 (R12079, EC 2.4.1.287). Catalysed by rhamnopyranosyl-N-acetylglucosaminyl-diphospho-decaprenol beta-1,3/1,4-galactofuranosyltransferase: MYXE_02700.
Step 5: Glycolipid 4 => Glycolipid 5. UDP-alpha-D-galactofuranose + Glycolipid 4 <=> UDP + Glycolipid 5 (R12080, EC 2.4.1.288). Catalysed by galactofuranosylgalactofuranosylrhamnosyl-N-acetylglucosaminyl-diphospho-decaprenol beta-1,5/1,6-galactofuranosyltransferase: glfT2 (MYXE_02380).

Further reactions
* AGP + Trehalose monomycolate => mAGP. Trehalose monomycolate + AGP <=> alpha,alpha-Trehalose + mAGP (R13278, EC 2.3.1.-). Catalysed by diacylglycerol O-acyltransferase / trehalose O-mycolyltransferase / mycolyltransferase Ag85: fbpA (MYXE_02430), fbpB (MYXE_25070), MYXE_46510, fbpC (MYXE_47940).

Other genes on the map
* aftA (MYXE_02620): arabinofuranosyltransferase AftA [K13686; EC 2.4.2.46]
* aftB (MYXE_02410): terminal beta-(1->2)-arabinofuranosyltransferase [K13687; EC 2.4.2.-]
* MYXE_30890: alpha-(1->3)-arabinofuranosyltransferase [K16647; EC 2.4.2.47]
* embA (MYXE_02590): putative arabinosyltransferase A [K11385; EC 2.4.2.-]
* MYXE_02580: hypothetical protein [K11386; EC 2.4.2.-]
* aftD (MYXE_46250): alpha-(1->3)-arabinofuranosyltransferase [K16648; EC 2.4.2.-]
* MYXE_02730: membrane protein [K22902]

Modules complete in this genome
* Galactofuranan biosynthesis, decaprenyl phosphate + UDP-GlcNAc (+ dTDP-Rha/UDP-Galf) => GL-5 (M00888)
